L-proline biosynthesis III

Organism: Ananas comosus
Source: PineappleCyc enzyme list, placed on PMN pathways by enzyme name (computationally predicted pathway/genome database)

Identifier: PWY-3341
Pathway class: L-proline Biosynthesis
Evidence in the reference record: experimental
References: PMID 8022935, 1384052, 9576796, 8103048, 15032841, 12602867, 14742440

Summary (from the reference record of this pathway):
In addition to be a major constituent of proteins, proline also acts as an osmotic protectant in bacteria, plants and animals that are under osmotic stress. In Arabidopsis, proline can account for up to 20% of the free amino acid pool after salt stress[PMID 8022935]. There are two alternative routes in proline biosynthesis in higher plants: the ornithine and the glutamate pathways. It is also known that, as in plants, both ornithine and glutamate are precursors of proline biosynthesis in microorganisms and mammals. The plant glutamate pathway differs from that in bacteria and human. In bacteria and human, the conversion of glutamate to glutamate-5-semialdehyde (GSA) is catalyzed by two enzymes via two consecutive reactions, whereas, in higher plants the conversion is catalyzed by a bi-functional enzyme in a single reaction[PMID 1384052]. Many research activities have been devoted to understand the relative contributions of the two alternative pathways to the increased proline accumulations under stress. Measurement of free proline content and gene expression and enzyme activity levels from salt-stress treated plants[PMID 9576796] showed that in young Arabidopsis plants, both the ornithine and the glutamate pathways contribute to the increase of proline level during osmotic stress, whereas, in adult plants, only the glutamate pathway plays an important role in proline accumulation. The decreased ornithine aminotransferase (OAT) and increased pyrroline-5-carboxylate synthetase (P5CS) transcripts level in salt-stressed month bean plants suggested that the glutamate pathway is the major contributor in proline accumulation upon osmotic stress[PMID 8103048]. The same study also found that the glutamate pathway is upregulated under nitrogen limitation, whereas, the ornithine pathway is prominent under high nitrogen input. Studies of transcripts level of P5CS and OAT and their correlations with the free proline content in Medicago, however, suggested that both the ornithine and the glutamate pathways contribute to the osmotic stress-induced proline accumulation[PMID 15032841]. Abscisic acid (ABA) and salt stress stimulate proline biosynthesis in plants[PMID 12602867]. On the other hand, phospholipase D (PLD) was shown a negative regulator of proline biosynthesis in Arabidopsis thaliana[PMID 14742440]. The first reaction catalyzed by P5CS is the rate-limiting step. P5CS is primarily regulated at the transcriptional level[PMID 9351242].

Reaction steps:
1. L-glutamate + ATP => γ-L-glutamyl 5-phosphate + ADP (EC 2.7.2.11; GLUTKIN-RXN)
   enzyme: glutamate 5-kinase, encoded by Aco014596, Aco015423
2. γ-L-glutamyl 5-phosphate + NADPH + H+ => L-glutamate 5-semialdehyde + phosphate + NADP+ (EC 1.2.1.41; GLUTSEMIALDEHYDROG-RXN)
   enzyme: glutamate-5-semialdehyde dehydrogenase, encoded by Aco014596, Aco015423
3. L-ornithine + 2-oxoglutarate => L-glutamate + L-glutamate 5-semialdehyde (EC 2.6.1.13; ORNITHINE-GLU-AMINOTRANSFERASE-RXN)
   enzyme: ornithine aminotransferase, encoded by Aco005104
4. L-glutamate 5-semialdehyde <=> H+ + H2O + (S)-1-pyrroline-5-carboxylate (SPONTPRO-RXN; spontaneous)
   follows step 2
5. (S)-1-pyrroline-5-carboxylate + NAD(P)H + 2 H+ => L-proline + NAD(P)+ (EC 1.5.1.2; PYRROLINECARBREDUCT-RXN)
   enzyme: pyrroline-5-carboxylate reductase, encoded by Aco002357

Genes (4): Aco014596, Aco015423, Aco005104, Aco002357
